# RNA processing > organelle machinery > RNA modification > C-to-U RNA editing > PPR-type RNA editing factor activities > RNA editing factor (CREF3)

Organism: Capsicum annuum
Source: MapMan bin assignment (PLAZA 5.0)

Genes assigned to this bin (1):
- CAN.G222.167

Identifier: 16.11.3.3.4.33
Parent bin: RNA processing > organelle machinery > RNA modification > C-to-U RNA editing > PPR-type RNA editing factor activities
